One subsystem of 698960.3 (emmamglass/bacterialvaginosis_interactions), a genome-scale metabolic model of Gardnerella greenwoodii 00703Dmash: 33 reactions and 5 genes.
The model file names no subsystems; reactions are grouped by the subsystem or pathway that their identifiers have in BiGG, VMH, KEGG or MetaCyc, so a group may be only a fragment of its pathway.
Identifiers like gva:HMPREF0424_1199 are KEGG genes, often of other species, which seem to stand in for this genome's matching genes.

- ATP + Acetyl-CoA + H2CO3 -> Malonyl-CoA + ADP + Phosphate + H+ in the cytosol. ACCOACr (EC 6.4.1.2), encoded by gva:HMPREF0424_1199.
- H+ + Malonyl-CoA + ACP <-> CoA + Malonyl-acyl-carrierprotein- in the cytosol. FabD (EC 2.3.1.39, 2.3.1.85, 2.3.1.86), encoded by gva:HMPREF0424_1197.
- Myristoyl-ACP + Malonyl-acyl-carrierprotein- <-> 3-oxohexadecanoyl-acp + CO2 + ACP in the cytosol. 3-oxoacyl-[acyl-carrier-protein] synthase (EC 2.3.1.179, 2.3.1.180, 2.3.1.41), encoded by gva:HMPREF0424_1197.
- R-3-hydroxypalmitoyl-acyl-carrierprotein- + NADP + 2 H+ <-> NADPH + 3-oxohexadecanoyl-acp in the cytosol. (3R)-3-Hydroxypalmitoyl-[acyl-carrier-protein]:NADP+ oxidoreductase (EC 1.1.1.100, 2.3.1.85, 2.3.1.86), encoded by gva:HMPREF0424_1197.
- Acetyl-ACP + Malonyl-acyl-carrierprotein- <-> Acetoacetyl-ACP + CO2 + ACP in the cytosol. Acetoacetyl-[Acyl-Carrier Protein] Synthase (EC 2.3.1.179, 2.3.1.180, 2.3.1.41), encoded by gva:HMPREF0424_1197.
- (R)-3-Hydroxybutanoyl-[acyl-carrier protein] + NADP <-> NADPH + Acetoacetyl-ACP in the cytosol. (3R)-3-Hydroxybutanoyl-[acyl-carrier protein]:NADP+ oxidoreductase (EC 1.1.1.100, 2.3.1.85, 2.3.1.86), encoded by gva:HMPREF0424_1197.
- hexadecanoyl-acp + H+ + Malonyl-acyl-carrierprotein- <-> 3-Oxostearoyl-[acp] + CO2 + ACP in the cytosol. 3-Oxoacyl-[Acyl-Carrier-Protein] Synthase Homolog (EC 2.3.1.-, 2.3.1.179, 2.3.1.41), encoded by gva:HMPREF0424_1197.
- Dodecanoyl-ACP + Malonyl-acyl-carrierprotein- <-> CO2 + 3-oxotetradecanoyl-acp + ACP in the cytosol. Beta-Ketoacyl-Acp Synthetase (EC 2.3.1.179, 2.3.1.180, 2.3.1.41), encoded by gva:HMPREF0424_1197.
- HMA + NADP <-> 3-oxotetradecanoyl-acp + NADPH in the cytosol. 3-Oxo-Meristoyl-[Acyl-Carrier Protein] Reductase (EC 1.1.1.100, 2.3.1.85, 2.3.1.86), encoded by gva:HMPREF0424_1197.
- Decanoyl-ACP + Malonyl-acyl-carrierprotein- <-> CO2 + 3-oxododecanoyl-acp + ACP in the cytosol. 3-oxo-dodecanoyl-[acyl-carrier protein] synthase (EC 2.3.1.179, 2.3.1.180, 2.3.1.41), encoded by gva:HMPREF0424_1197.
- D-3-Hydroxydodecanoyl-[acp] + NADP <-> 3-oxododecanoyl-acp + NADPH in the cytosol. 3-Oxo-Dodecanoyl-[Acyl-Carrier Protein] Reductase (EC 1.1.1.100, 2.3.1.85, 2.3.1.86), encoded by gva:HMPREF0424_1197.
- Octanoyl-ACP + Malonyl-acyl-carrierprotein- <-> 3-oxodecanoyl-acp + CO2 + ACP in the cytosol. 3-oxo-decanoyl-[acyl-carrier protein] synthase (EC 2.3.1.179, 2.3.1.180, 2.3.1.41), encoded by gva:HMPREF0424_1197.
- (R)-3-Hydroxydecanoyl-[acyl-carrier protein] + NADP <-> NADPH + H+ + 3-oxodecanoyl-acp in the cytosol. (3R)-3-Hydroxydecanoyl-[acyl-carrier-protein]:NADP+ oxidoreductase (EC 1.1.1.100, 2.3.1.85, 2.3.1.86), encoded by gva:HMPREF0424_1197.
- Acetyl-CoA + ACP <-> CoA + Acetyl-ACP in the cytosol. 3-oxoacyl-[acyl-carrier-protein] synthase III, beta-ketoacyl-ACP synthase III / 3-ketoacyl-acyl carrier protein synthase III (KAS III) (EC 2.3.1.179, 2.3.1.180, 2.3.1.38), encoded by gva:HMPREF0424_1197.
- Butyryl-ACP + Malonyl-acyl-carrierprotein- <-> 3-Oxohexanoyl-[acp] + CO2 + ACP in the cytosol. 3-oxo-hexanoyl-[acyl-carrier protein] synthase (EC 2.3.1.179, 2.3.1.180, 2.3.1.41), encoded by gva:HMPREF0424_1197.
- NADP + D-3-Hydroxyhexanoyl-[acp] <-> NADPH + 3-Oxohexanoyl-[acp] in the cytosol. 3-Hydroxyhexanoyl-[Acyl-Carrier Protein] Reductase (EC 1.1.1.100, 2.3.1.85, 2.3.1.86), encoded by gva:HMPREF0424_1197.
- H+ + Hexanoyl-ACP + Malonyl-acyl-carrierprotein- <-> CO2 + 3-oxooctanoyl-acp + ACP in the cytosol. 3-oxo-octanoyl-[acyl-carrier protein] synthase (EC 2.3.1.179, 2.3.1.180, 2.3.1.41), encoded by gva:HMPREF0424_1197.
- (R)-3-Hydroxyoctanoyl-[acyl-carrier protein] + NADP <-> 3-oxooctanoyl-acp + NADPH + H+ in the cytosol. (3R)-3-Hydroxyoctanoyl-[acyl-carrier-protein]:NADP+ oxidoreductase (EC 1.1.1.100, 2.3.1.85, 2.3.1.86), encoded by gva:HMPREF0424_1197.
- Palmitate + ATP + CoA -> Palmitoyl-CoA + PPi + AMP + H+ in the cytosol. Acyl-Coenzyme A Ligase (EC 6.2.1.3), encoded by gva:HMPREF0424_0949 or gva:HMPREF0424_0860 or gva:HMPREF0424_0812.
- Dodecanoyl-ACP + NAD <-> (2E)-Dodecenoyl-[acp] + NADH + 2 H+ in the cytosol. Trans Dodec-2-Enoyl-[Acp] Reductase (EC 1.3.1.9, 2.3.1.86), encoded by gva:HMPREF0424_1197.
- D-3-Hydroxydodecanoyl-[acp] <-> H2O + (2E)-Dodecenoyl-[acp] in the cytosol. Fatty-Acid Synthase (EC 2.3.1.85, 2.3.1.86, 4.2.1.58), encoded by gva:HMPREF0424_1197.
- Decanoyl-ACP + NAD <-> (2E)-Decenoyl-[acp] + NADH + 2 H+ in the cytosol. 2enoyl-acp reductase (c10:0) (EC 1.3.1.9, 2.3.1.86), encoded by gva:HMPREF0424_1197.
- (R)-3-Hydroxydecanoyl-[acyl-carrier protein] <-> H2O + H+ + (2E)-Decenoyl-[acp] in the cytosol. Fatty-Acid Synthase (EC 2.3.1.85, 2.3.1.86, 4.2.1.58), encoded by gva:HMPREF0424_1197.
- (R)-3-Hydroxyoctanoyl-[acyl-carrier protein] <-> (2E)-Octenoyl-[acp] + H2O in the cytosol. Fatty-Acid Synthase (EC 2.3.1.85, 2.3.1.86, 4.2.1.58), encoded by gva:HMPREF0424_1197.
- Octanoyl-ACP + NAD <-> NADH + H+ + (2E)-Octenoyl-[acp] in the cytosol. Trans Oct-2-Enoyl-[Acp] Reductase (EC 1.3.1.9, 2.3.1.86), encoded by gva:HMPREF0424_1197.
- HMA <-> (2E)-Tetradecenoyl-[acp] + H2O in the cytosol. Fatty-Acid Synthase (EC 2.3.1.85, 2.3.1.86, 4.2.1.59), encoded by gva:HMPREF0424_1197.
- NAD + Myristoyl-ACP <-> NADH + 2 H+ + (2E)-Tetradecenoyl-[acp] in the cytosol. C-acyltransferase(decarboxylating, oxoacyl- and enoyl-reducing) (EC 1.3.1.9, 2.3.1.86), encoded by gva:HMPREF0424_1197.
- NAD + hexadecanoyl-acp <-> (2E)-Hexadecenoyl-[acp] + NADH + H+ in the cytosol. 2enoyl-acp reductase (c16:0) (EC 1.3.1.9, 2.3.1.86), encoded by gva:HMPREF0424_1197.
- 2 H+ + R-3-hydroxypalmitoyl-acyl-carrierprotein- <-> H2O + (2E)-Hexadecenoyl-[acp] in the cytosol. Fatty-Acid Synthase (EC 2.3.1.85, 2.3.1.86, 4.2.1.61), encoded by gva:HMPREF0424_1197.
- Hexanoyl-ACP + NAD <-> (2E)-Hexenoyl-[acp] + NADH + H+ in the cytosol. Trans Hex-2-Enoyl-[Acp]-Reductase (EC 1.3.1.9, 2.3.1.86), encoded by gva:HMPREF0424_1197.
- D-3-Hydroxyhexanoyl-[acp] <-> H2O + (2E)-Hexenoyl-[acp] in the cytosol. Fatty-Acid Synthase (EC 2.3.1.85, 2.3.1.86, 4.2.1.58), encoded by gva:HMPREF0424_1197.
- Butyryl-ACP + NAD <-> But-2-enoyl-[acyl-carrier protein] + NADH + 2 H+ in the cytosol. 2enoyl-acp reductase (c4:0) (EC 1.3.1.9, 2.3.1.86), encoded by gva:HMPREF0424_1197.
- (R)-3-Hydroxybutanoyl-[acyl-carrier protein] <-> H2O + But-2-enoyl-[acyl-carrier protein] in the cytosol. Crotonoyl-[Acyl-Carrier-Protein] Hydratase (EC 4.2.1.58), encoded by gva:HMPREF0424_1197.

Genes: gva:HMPREF0424_1199, gva:HMPREF0424_0949, gva:HMPREF0424_0860, gva:HMPREF0424_0812, gva:HMPREF0424_1197

Subsystem: Fatty acid biosynthesis